Organism: Xiphorhynchus elegans. Proteins placed by automatic annotation (unreviewed entries).

Other members. Genes: Gk_0 (XIPELE_R09587, A0A7L3P3L8), Gk_1 (XIPELE_R11772, A0A7L3PX48)

Pathway: glycerol degradation via glycerol kinase pathway (polyol metabolism) in Xiphorhynchus elegans.
